# Protein export - Oenococcus alcoholitolerans
KEGG pathway oao03060
Organism: Oenococcus alcoholitolerans (Prokaryotes > Bacteria > Bacilli > Oenococcus)
The steps and any description are KEGG's general ones. This genome's genes are matched to them by orthology.
Only part of this genome's gene assignments is listed here.
Class: Genetic Information Processing > Folding, sorting and degradation

Genes:
* secG (ACKP2L_01985): preprotein translocase subunit SecG [K03075]
* secY (ACKP2L_02765): preprotein translocase subunit SecY [K03076]
